GDP-L-fucose biosynthesis via de novo pathway in Granulicella pectinivorans

Class: Nucleotide-sugar biosynthesis. Proteins placed by automatic annotation (unreviewed entries).

Sub-pathway: GDP-L-fucose from GDP-alpha-D-mannose
Step 2 of 2: GDP-L-fucose synthase (EC 1.1.1.271). Genes: fcl (SAMN05421771_3461, A0A1I6MRT0)
  GDP-beta-L-fucose + NADP(+) = GDP-4-dehydro-alpha-D-rhamnose + NADPH + H(+) [RHEA:18885]
